Organism: Oryza brachyantha

Inferred computationally, by protein orthology, from the curated rice pathway; names of forms and residue numbers follow that pathway's proteins.

Steps (the source gives no order; links and order are inferred where one step's product is used by another):

Step 1. peptidyl-prolyl cis/trans isomerization of OsIAA11
Inputs: OB03G34660
Outputs: OB03G34660
Location: nucleoplasm
Enzyme or catalyst: CYP2:IAA11, peptidyl-prolyl cis-trans isomerase activity (EC 5.2.1.8)
Where:
  CYP2:IAA11 = complex of Homologues of CYP2, OB03G34660
  Homologues of CYP2 = any of LOC102711944
Leads to: step 3, step 2

Step 2. Interaction of CYP2 with IAA11
Inputs: Homologues of CYP2 + OB03G34660
Outputs: CYP2:IAA11
Location: nucleoplasm
Leads to: step 1

Step 3. Interaction of cis-trans OsIAA11 conformer with the TIR1
Inputs: IAA + OB03G34660 + OB05G13370
Outputs: TIR1:IAA:cis-trans OsIAA11
Location: nucleoplasm
Where:
  IAA = indole-3-acetic acid
  TIR1:IAA:cis-trans OsIAA11 = complex of OB05G13370, OB03G34660, IAA
Leads to: step 4

Step 4. Ubiquitination and degradation of cis-trans OsIAA11 conformer
Inputs: TIR1:IAA:cis-trans OsIAA11
Location: nucleoplasm

Step 5. Interaction of CYP2 with ZFP
Inputs: Homologues of CYP2 + LOC102717837
Outputs: ZFP:CYP2
Location: nucleoplasm
Where:
  ZFP:CYP2 = complex of Homologues of CYP2, LOC102717837

Step 6. Interaction of CYP2 with IAA13
Inputs: Homologues of CYP2 + LOC102713175
Outputs: CYP2:IAA13
Location: nucleoplasm
Where:
  CYP2:IAA13 = complex of Homologues of CYP2, LOC102713175

Genes (5): LOC102711944, LOC102713175, LOC102717837, OB03G34660, OB05G13370

These steps make up the pathway: Lateral root initiation
Plant Reactome R-OBR-9030557; GO: lateral root development (GO:0048527)

Parent pathway: Lateral root development